Saccharomyces_eubayanus (Yeast-Species-GEMs, models): Glycosylphosphatidylinositol (GPI)-anchor biosynthesis
Organism: Saccharomyces eubayanus
6 reactions and 8 genes.

1. GPI-anchor assembly, step 2 (r_0518), EC 3.5.1.89
   6-(N-acetyl-alpha-D-glucosaminyl)-1-phosphatidyl-1D-myo-inositol + H2O ⇌ 6-(alpha-D-glucosaminyl)-1-phosphatidyl-1D-myo-inositol + acetate + H+  (endoplasmic reticulum)
   Genes: A0A0L8RDU2_SACEU
   KEGG R03482; MetaNetX MNXR95257

2. acylation of GPI inositol at 2 position, GPI-anchor assembly, step 3 (r_0137), EC 2.3.-.-
   6-(alpha-D-glucosaminyl)-1-phosphatidyl-1D-myo-inositol + palmitoyl-CoA ⇌ 6-(alpha-D-glucosaminyl)-O-acyl-1-phosphatidyl-1D-myo-inositol + coenzyme A  (endoplasmic reticulum)
   Genes: A0A0L8RGE7_SACEU

3. GPI-anchor assembly, step 5 (r_0519), EC 2.4.1.-
   6-(alpha-D-glucosaminyl)-O-acyl-1-phosphatidyl-1D-myo-inositol + dolichyl D-mannosyl phosphate ⇌ 6-O-[alpha-D-mannosyl-(1->4)-alpha-D-glucosaminyl]-O-acyl-1-phosphatidyl-1D-myo-inositol + dolichyl phosphate  (endoplasmic reticulum)
   Genes: A0A0L8RMD4_SACEU and A0A0L8RGP0_SACEU

4. GPI-anchor assembly, step 6 (r_0520), EC 2.-.-.-
   6-O-[alpha-D-mannosyl-(1->4)-alpha-D-glucosaminyl]-O-acyl-1-phosphatidyl-1D-myo-inositol + phosphatidylethanolamine backbone ⇌ 6-O-{2-O-[(2-aminoethyl)phosphoryl]-alpha-D-mannosyl-(1->4)-alpha-D-glucosaminyl}-O-acyl-1-phosphatidyl-1D-myo-inositol  (endoplasmic reticulum)
   Genes: A0A0L8RFF9_SACEU

5. GPI-anchor assembly, step 7 (r_0521), EC 2.4.1.-
   6-O-{2-O-[(2-aminoethyl)phosphoryl]-alpha-D-mannosyl-(1->4)-alpha-D-glucosaminyl}-O-acyl-1-phosphatidyl-1D-myo-inositol + dolichyl D-mannosyl phosphate ⇌ 6-O-{alpha-D-mannosyl-(1->6)-2-O-[(2-aminoethyl)phosphoryl]-alpha-D-mannosyl-(1->4)-alpha-D-glucosaminyl}-O-acyl-1-phosphatidyl-1D-myo-inositol + dolichyl phosphate  (endoplasmic reticulum)
   Genes: A0A0L8RNV5_SACEU

6. GPI-anchor assembly, step 9 (r_0523), EC 2.-.-.-
   6-O-{alpha-D-mannosyl-(1->2)-alpha-D-mannosyl-(1->6)-2-O-[(2-aminoethyl)phosphoryl]-alpha-D-mannosyl-(1->4)-alpha-D-glucosaminyl}-O-acyl-1-phosphatidyl-1D-myo-inositol + phosphatidylethanolamine backbone ⇌ 6-[6-(2-aminoethylphosphoryl)-alpha-mannosyl-(1->6)-2-(2-aminoethylphosphoryl)-alpha-mannosyl-(1->6)-alpha-2-(2-aminoethylphosphoryl)mannosyl-(1->4)-alpha-glucosaminyl]-O-acyl-1-phosphatidyl-1D-myo-inositol + diglyceride backbone  (endoplasmic reticulum)
   Genes: A0A0L8RP95_SACEU or A0A0L8RE27_SACEU

Genes: A0A0L8RGE7_SACEU, A0A0L8RDU2_SACEU, A0A0L8RMD4_SACEU, A0A0L8RGP0_SACEU, A0A0L8RFF9_SACEU, A0A0L8RNV5_SACEU, A0A0L8RP95_SACEU, A0A0L8RE27_SACEU